Organism: Apaloderma vittatum. Proteins placed by automatic annotation (unreviewed entries).

Sub-pathway: D-glyceraldehyde 3-phosphate and glycerone phosphate from D-glucose
Step 1 of 4: hexokinase (EC 2.7.1.1); glucokinase (EC 2.7.1.2). Genes: N311_07958 (A0A091P4C2)
  D-glucose + ATP = D-glucose 6-phosphate + ADP + H(+) [RHEA:17825]
  a D-hexose + ATP = a D-hexose 6-phosphate + ADP + H(+) [RHEA:22740]
Step 1 of 4: hexokinase (EC 2.7.1.1); glucokinase (EC 2.7.1.2). Genes: N311_11629 (A0A091NRA7)
  D-glucose + ATP = D-glucose 6-phosphate + ADP + H(+) [RHEA:17825]
  a D-hexose + ATP = a D-hexose 6-phosphate + ADP + H(+) [RHEA:22740]
  D-fructose + ATP = D-fructose 6-phosphate + ADP + H(+) [RHEA:16125]
Step 3 of 4: 6-phosphofructokinase (EC 2.7.1.11). Genes: N311_08732 (A0A091NNP9), N311_06814 (A0A091NRT6)
  beta-D-fructose 6-phosphate + ATP = beta-D-fructose 1,6-bisphosphate + ADP + H(+) [RHEA:16109]
Step 4 of 4: fructose-bisphosphate aldolase (EC 4.1.2.13). Genes: N311_09198 (A0A091N3J9)
  beta-D-fructose 1,6-bisphosphate = D-glyceraldehyde 3-phosphate + dihydroxyacetone phosphate [RHEA:14729]

Sub-pathway: D-glyceraldehyde 3-phosphate from glycerone phosphate
Step 1 of 1: triose-phosphate isomerase (EC 5.3.1.1); methylglyoxal synthase (EC 4.2.3.3). Genes: N311_09539 (A0A091NIQ7)
  D-glyceraldehyde 3-phosphate = dihydroxyacetone phosphate [RHEA:18585]
  dihydroxyacetone phosphate = methylglyoxal + phosphate [RHEA:17937]

Sub-pathway: pyruvate from D-glyceraldehyde 3-phosphate
Step 1 of 5: glyceraldehyde-3-phosphate dehydrogenase (phosphorylating) (EC 1.2.1.12); glyceraldehyde-3-phosphate dehydrogenase (NAD(P)(+)) (phosphorylating) (EC 1.2.1.59). Genes: N311_07301 (A0A091P7G8)
  D-glyceraldehyde 3-phosphate + phosphate + NAD(+) = (2R)-3-phospho-glyceroyl phosphate + NADH + H(+) [RHEA:10300]
  S-nitroso-L-cysteinyl-[GAPDH] + L-cysteinyl-[protein] = L-cysteinyl-[GAPDH] + S-nitroso-L-cysteinyl-[protein] [RHEA:66684]
Step 5 of 5: pyruvate kinase (EC 2.7.1.40). Genes: N311_02118 (A0A091N457)
  pyruvate + ATP = phosphoenolpyruvate + ADP + H(+) [RHEA:18157]

Not placed at a step:
Other members. Genes: N311_02834 (A0A091N914), N311_12132 (A0A091PL53)

Pathway: glycolysis (carbohydrate degradation) in Apaloderma vittatum.
